MapMan bin: Protein biosynthesis > aminoacyl-tRNA synthetase activities > aspartate-tRNA ligase
Species: Allium sativum
Database: MapMan bin assignment (PLAZA 5.0)
Identifier: 17.2.4
Parent bin: Protein biosynthesis > aminoacyl-tRNA synthetase activities

Genes assigned to this bin (5):
- Asa0G03123
- Asa0G03124
- Asa3G00497
- Asa4G00537
- Asa6G04697
